# Homologous recombination - Mycolicibacterium psychrotolerans
KEGG pathway mpsc03440
Organism: Mycolicibacterium psychrotolerans (Prokaryotes > Bacteria > Actinomycetota > Mycolicibacterium)
Genes are placed on KEGG's reference pathway by orthology. The organism may not use every step.
Class: Genetic Information Processing > Replication and repair

Homologous recombination (HR) is essential for the accurate repair of DNA double-strand breaks (DSBs), potentially lethal lesions. HR takes place in the late S-G2 phase of the cell cycle and involves the generation of a single-stranded region of DNA, followed by strand invasion, formation of a Holliday junction, DNA synthesis using the intact strand as a template, branch migration and resolution. It is investigated that RecA/Rad51 family proteins play a central role. The breast cancer susceptibility protein Brca2 and the RecQ helicase BLM (Bloom syndrome mutated) are tumor suppressors that maintain genome integrity, at least in part, through HR.

## Genes
- ssb (MPSYJ_09010): single-stranded DNA-binding protein [K03111]
- MPSYJ_27510: single-stranded DNA-binding protein [K03111]
- recF (MPSYJ_08510): DNA replication and repair protein RecF [K03629]
- recO (MPSYJ_29450): DNA repair protein RecO [K03584]
- recR (MPSYJ_14030): recombination protein RecR [K06187]
- recA (MPSYJ_42620): protein RecA [K03553]
- MPSYJ_38330: DNA polymerase I [K02335; EC 2.7.7.7]
- ruvA (MPSYJ_41200): Holliday junction ATP-dependent DNA helicase RuvA [K03550]
- ruvB (MPSYJ_41190): Holliday junction ATP-dependent DNA helicase RuvB [K03551; EC 5.6.2.4]
- ruvC (MPSYJ_41210): crossover junction endodeoxyribonuclease RuvC [K01159; EC 3.1.21.10]
- recG (MPSYJ_45140): ATP-dependent DNA helicase RecG [K03655; EC 5.6.2.4]
- recB (MPSYJ_54630): RecBCD enzyme subunit RecB [K03582; EC 3.1.11.5]
- recC (MPSYJ_54620): RecBCD enzyme subunit RecC [K03583; EC 3.1.11.5]
- recD (MPSYJ_54650): RecBCD enzyme subunit RecD [K03581; EC 3.1.11.5]
- dnaE1 (MPSYJ_39140): DNA-directed DNA polymerase [K02337; EC 2.7.7.7]
- dnaN (MPSYJ_08530): DNA polymerase III subunit beta [K02338; EC 2.7.7.7]
- MPSYJ_13970: hypothetical protein [K02343; EC 2.7.7.7]
- MPSYJ_28890: hypothetical protein [K02340; EC 2.7.7.7]
- MPSYJ_15050: DNA polymerase III subunit delta' [K02341; EC 2.7.7.7]
- MPSYJ_14070: DNA polymerase III subunit epsilon [K02342; EC 2.7.7.7]
- MPSYJ_31060: hypothetical protein [K02342; EC 2.7.7.7]
- priA_2 (MPSYJ_40030): putative primosomal protein N' [K04066; EC 5.6.2.4]
